Organism: Jeotgalibacillus soli. Proteins placed by automatic annotation (unreviewed entries).

Sub-pathway: L-serine from 3-phospho-D-glycerate
Step 1 of 3: phosphoglycerate dehydrogenase (EC 1.1.1.95); 2-oxoglutarate reductase (EC 1.1.1.399). Genes: KP78_13310 (A0A0C2W138)
  (2R)-3-phosphoglycerate + NAD(+) = 3-phosphooxypyruvate + NADH + H(+) [RHEA:12641]
  (R)-2-hydroxyglutarate + NAD(+) = 2-oxoglutarate + NADH + H(+) [RHEA:49612]
Step 2 of 3: phosphoserine transaminase (EC 2.6.1.52). Genes: serC (KP78_13320, A0A0C2S760)
  O-phospho-L-serine + 2-oxoglutarate = 3-phosphooxypyruvate + L-glutamate [RHEA:14329]
  4-(phosphooxy)-L-threonine + 2-oxoglutarate = (R)-3-hydroxy-2-oxo-4-phosphooxybutanoate + L-glutamate [RHEA:16573]

Pathway: L-serine biosynthesis (amino-acid biosynthesis) in Jeotgalibacillus soli.
